Mismatch repair - Moraxella nasibovis
KEGG pathway mnj03430
Organism: Moraxella nasibovis (Prokaryotes > Bacteria > other Gammaproteobacteria > Moraxella)
Genes are placed on KEGG's reference pathway by orthology. The organism may not use every step.
Class: Genetic Information Processing > Replication and repair

Genes:
* xseA (LU290_04560): exodeoxyribonuclease VII large subunit [K03601; EC 3.1.11.6]
* LU290_04380: exodeoxyribonuclease VII small subunit [K03602; EC 3.1.11.6]
* LU290_06035: DUF3820 family protein [K10857; EC 3.1.11.-]
* recJ (LU290_02940): single-stranded-DNA-specific exonuclease RecJ [K07462; EC 3.1.-.-]
* ssb (LU290_01285): single-stranded DNA-binding protein [K03111]
* dnaE (LU290_05605): DNA polymerase III subunit alpha [K02337; EC 2.7.7.7]
* dnaN (LU290_00010): DNA polymerase III subunit beta [K02338; EC 2.7.7.7]
* dnaX (LU290_06000): DNA polymerase III subunit gamma/tau [K02343; EC 2.7.7.7]
* holA (LU290_02970): DNA polymerase III subunit delta [K02340; EC 2.7.7.7]
* LU290_03165: DNA polymerase III subunit [K02341; EC 2.7.7.7]
* LU290_09740: 3'-5' exonuclease [K02342; EC 2.7.7.7]
* dnaQ (LU290_05740): DNA polymerase III subunit epsilon [K14159; EC 3.1.26.4, 2.7.7.7]
* ligA (LU290_10030): NAD-dependent DNA ligase LigA [K01972; EC 6.5.1.2]
